Photosynthesis > photophosphorylation > cyclic electron flow > PGR5-PGRL1 complex > component PGRL1
Solanum tuberosum, MapMan bin assignment (PLAZA 5.0)

Identifier: 1.1.6.1.2
Parent bin: Photosynthesis > photophosphorylation > cyclic electron flow > PGR5-PGRL1 complex

Genes assigned to this bin (2):
- LOC102584115 (PGR5-like protein 1B, chloroplastic)
- LOC102598666 (PGR5-like protein 1B, chloroplastic)
